Organism: Macrococcus bovicus. Proteins placed by automatic annotation (unreviewed entries).

Member: UTP--glucose-1-phosphate uridylyltransferase (EC 2.7.7.9). Genes: galU (ERX55_02935, A0A4R6C1B8)
  alpha-D-glucose 1-phosphate + UTP + H(+) = UDP-alpha-D-glucose + diphosphate [RHEA:19889]

Pathway: diglucosyl-diacylglycerol biosynthesis (glycolipid metabolism) in Macrococcus bovicus.
